Glycerolipid metabolism - Poecilia latipinna (sailfin molly)
KEGG pathway plai00561
Organism: Poecilia latipinna (sailfin molly) (Eukaryotes > Animals > Fishes > other Teleostei)
The steps and any description are KEGG's general ones. This genome's genes are matched to them by orthology.
Class: Metabolism > Lipid metabolism

Triacylglycerol biosynthesis (module M00089, complete in this genome)
1) sn-Glycerol 3-phosphate => 1-Acyl-sn-glycerol 3-phosphate. sn-Glycerol 3-phosphate + Acyl-CoA <=> 1-Acyl-sn-glycerol 3-phosphate + CoA (R00851, EC 2.3.1.15). Catalysed by glycerol-3-phosphate O-acyltransferase 1/2: gpat2 (106948592), gpam (106949761); glycerol-3-phosphate O-acyltransferase 3/4: gpat4 (106950396), 106962452, agpat9l (106962842), gpat3 (106963696).
2) 1-Acyl-sn-glycerol 3-phosphate => Phosphatidate. Phosphatidate + CoA <=> 1-Acyl-sn-glycerol 3-phosphate + Acyl-CoA (R02241, EC 2.3.1.51). Catalysed by lysophosphatidate acyltransferase: agpat2 (106964148); lysocardiolipin and lysophospholipid acyltransferase: lclat1 (106964675); lysophospholipid acyltransferase 1/2: mboat2b (106934940), 106935598, mboat1 (106953766); lysophosphatidic acid acyltransferase / lysophosphatidylinositol acyltransferase: agpat3 (106950300), agpat4 (106951873); lysophosphatidiate acyltransferase: agpat5 (106964571).
3) Phosphatidate => 1,2-Diacyl-sn-glycerol. Phosphatidate + H2O <=> 1,2-Diacyl-sn-glycerol + Orthophosphate (R02239, EC 3.1.3.4). Catalysed by phospholipid phosphatase: plpp1a (106939762), 106944952, 106945980, plpp3 (106946525), ppap2d (106946670), plpp2a (106947787), plpp2b (106947870), plpp3 (106952593); phosphatidate phosphatase LPIN: lpin2 (106941658), 106945104, lpin1a (106950468), 106954747, lpin1b (106957333); diacylglycerol diphosphate phosphatase / phosphatidate phosphatase: 106941689, plpp5 (106956795), plpp4 (106958450).
4) 1,2-Diacyl-sn-glycerol => Triacylglycerol. Triacylglycerol + CoA <=> 1,2-Diacyl-sn-glycerol + Acyl-CoA (R02251, EC 2.3.1.20). Catalysed by diacylglycerol O-acyltransferase 1: 106946045, dgat1a (106958546); diacylglycerol O-acyltransferase 2: dgat2 (106951574), mogat3b (106953369).

Acylglycerol degradation (module M00098, complete in this genome)
1) Triacylglycerol => 1,2-Diacyl-sn-glycerol. Triacylglycerol + H2O <=> 1,2-Diacyl-sn-glycerol + Fatty acid (R02250, EC 3.1.1.3). Catalysed by bile salt-stimulated lipase: cel.1 (106937651), 106937652; patatin-like phospholipase domain-containing protein 3: pnpla3 (106942134); patatin-like phospholipase domain-containing protein 2: 106938997, 106939005, pnpla2 (106942002), pnpla1 (106946660); hepatic triacylglycerol lipase: lipca (106958530); endothelial lipase: lipg (106962028).
2) 1,2-Diacyl-sn-glycerol => 1-Acylglycerol. 1,2-Diacyl-sn-glycerol + H2O <=> 1-Acylglycerol + Fatty acid (R02687, EC 3.1.1.3). Catalysed by bile salt-stimulated lipase: cel.1, 106937652; patatin-like phospholipase domain-containing protein 3: pnpla3; patatin-like phospholipase domain-containing protein 2: 106938997, 106939005, pnpla2, pnpla1; hepatic triacylglycerol lipase: lipca; endothelial lipase: lipg.
3) 1-Acylglycerol => Glycerol. 1-Acylglycerol + H2O <=> Glycerol + Fatty acid (R01351, EC 3.1.1.23). Catalysed by acylglycerol lipase: mgll (106947409); abhydrolase domain-containing protein 16A: abhd16a (106955634).

Further reactions
* Glycerol => sn-Glycerol 3-phosphate. ATP + Glycerol <=> ADP + sn-Glycerol 3-phosphate (R00847, EC 2.7.1.30). Catalysed by glycerol kinase: 106939449, 106940298.
* 1-Acylglycerol => 1-Acyl-sn-glycerol 3-phosphate. ATP + 1-Acylglycerol <=> ADP + 1-Acyl-sn-glycerol 3-phosphate (R02757, EC 2.7.1.94). Catalysed by acylglycerol kinase: agk (106960516).
* 1-Acylglycerol => 1,2-Diacyl-sn-glycerol. Acyl-CoA + 1-Acylglycerol <=> CoA + 1,2-Diacyl-sn-glycerol (R03755, EC 2.3.1.22). Catalysed by 2-acylglycerol O-acyltransferase 2: mogat2 (106951571); DGAT1/2-independent enzyme synthesizing storage lipids: tmem68 (106941444).
* 1,2-Diacyl-sn-glycerol => Phosphatidate. ATP + 1,2-Diacyl-sn-glycerol <=> ADP + Phosphatidate (R02240, EC 2.7.1.107). Catalysed by diacylglycerol kinase (ATP): 106938935, 106939187, 106945520, dgkg (106947586), dgkd (106951495), dgkaa (106955972), dgki (106956170), 106957296, dgkq (106958576), dgkb (106959925), dgke (106962912), 106963955.
* Digalactosyl-diacylglycerol => 1,2-Diacyl-3-beta-D-galactosyl-sn-glycerol. Digalactosyl-diacylglycerol + H2O <=> 1,2-Diacyl-3-beta-D-galactosyl-sn-glycerol + D-Galactose (R04470, EC 3.2.1.22). Catalysed by alpha-galactosidase: gla (106949971).
* Triacylglycerol => Fatty acid + 1,2-Diacyl-sn-glycerol. Glycerol + Fatty acid <=> Triacylglycerol (R01350, EC 3.1.1.34). Catalysed by lipoprotein lipase: lpla (106955285), lpl2a (106955287).
* 1-Acylglycerol => 1,2-Diacyl-sn-glycerol. 2,3-Dehydroacyl-CoA + 1-Acylglycerol <=> CoA + 1,2-Diacyl-sn-glycerol (R03756, EC 2.3.1.22). Catalysed by 2-acylglycerol O-acyltransferase 2: mogat2; DGAT1/2-independent enzyme synthesizing storage lipids: tmem68.
* Glycerone => Glycerone phosphate. ATP + Glycerone <=> ADP + Glycerone phosphate (R01011, EC 2.7.1.29). Catalysed by triose/dihydroxyacetone kinase / FAD-AMP lyase (cyclizing): tkfc (106957675).
* Glycerol <=> D-Glyceraldehyde. Glycerol + NAD+ <=> D-Glyceraldehyde + NADH + H+ (R01036, EC 1.1.1.21). Catalysed by aldehyde reductase: 106955436.
* D-Glyceraldehyde <=> D-Glycerate. D-Glyceraldehyde + NAD+ + H2O <=> D-Glycerate + NADH + H+ (R01752, EC 1.2.1.3). Catalysed by aldehyde dehydrogenase (NAD+): 106935123, 106936651, aldh16a1 (106952989); aldehyde dehydrogenase family 9 member A1: aldh9a1a.1 (106936229), aldh9a1b (106954306); aldehyde dehydrogenase family 7 member A1: aldh7a1 (106961790).
* D-Glycerate => 2-Phospho-D-glycerate. D-Glycerate + ATP <=> 2-Phospho-D-glycerate + ADP (R08572, EC 2.7.1.165). Catalysed by glycerate 2-kinase: glyctk (106957314).
* Glycerol <=> D-Glyceraldehyde. Glycerol + NADP+ <=> D-Glyceraldehyde + NADPH + H+ (R01041, EC 1.1.1.2, 1.1.1.21). Catalysed by alcohol dehydrogenase (NADP+): akr1a1b (106937012), akr1a1a (106944590); aldehyde reductase: 106955436.

Modules complete in this genome
* Acylglycerol degradation (M00098)
* Triacylglycerol biosynthesis (M00089)
